Organism: Gossypium anomalum. Proteins placed by automatic annotation (unreviewed entries).

Sub-pathway: AMP from IMP
Step 1 of 2: adenylosuccinate synthase (EC 6.3.4.4). Genes: PURA (CXB51_002478, A0A8J5ZMG4)
  IMP + L-aspartate + GTP = N(6)-(1,2-dicarboxyethyl)-AMP + GDP + phosphate + 2 H(+) [RHEA:15753]

Pathway: AMP biosynthesis via de novo pathway (purine metabolism) in Gossypium anomalum.
